One subsystem of Path2Models BMID000000140944, a genome-scale metabolic model of Giardia intestinalis (strain ATCC 50803 / WB clone C6): 4 reactions and 4 genes.
The model assigns no subsystems; reactions are grouped by the KEGG pathway of their KEGG reaction, so a group may be only a fragment of its pathway. Arrows are two-way because the pipeline did not curate directions.

1. ATP:FMN adenylyltransferase, EC 2.7.7.2
   H(+) + ATP + flavin mononucleotide <=> diphosphate(3-) + FAD  (intracellular)
   Genes: GL50803_16269
   KEGG R00161

2. riboflavin-5-phosphate phosphohydrolase (acid optimum), EC 3.1.3.-, 3.1.3.2
   H2O + flavin mononucleotide <=> riboflavin + phosphate  (intracellular)
   Genes: GL50803_11599 or GL50803_7556
   KEGG R00548

3. ATP:riboflavin 5'-phosphotransferase, EC 2.7.1.26
   H(+) + flavin mononucleotide + ADP <=> riboflavin + ATP  (intracellular)
   Genes: GL50803_9698
   KEGG R00549

4. CTP:riboflavin 5'-phosphotransferase, EC 2.7.1.161
   H(+) + CDP + flavin mononucleotide <=> riboflavin + CTP(3-)  (intracellular)
   Genes: GL50803_9698
   KEGG R08574

Subsystem: Riboflavin metabolism